Organism: Streptosporangium minutum. Proteins placed by automatic annotation (unreviewed entries).

Sub-pathway: 5-aminolevulinate from L-glutamyl-tRNA(Glu)
Step 1 of 2: glutamyl-tRNA reductase (EC 1.2.1.70). Genes: hemA (CA984_35330, A0A243R8T6)
  (S)-4-amino-5-oxopentanoate + tRNA(Glu) + NADP(+) = L-glutamyl-tRNA(Glu) + NADPH + H(+) [RHEA:12344]
Step 2 of 2: glutamate-1-semialdehyde 2,1-aminomutase (EC 5.4.3.8). Genes: hemL (CA984_29930, A0A243RCU7)
  (S)-4-amino-5-oxopentanoate = 5-aminolevulinate [RHEA:14265]

Sub-pathway: coproporphyrinogen-III from 5-aminolevulinate
Step 1 of 4: porphobilinogen synthase (EC 4.2.1.24). Genes: CA984_35315 (A0A243R8Y6)
  2 5-aminolevulinate = porphobilinogen + 2 H2O + H(+) [RHEA:24064]
Step 4 of 4: uroporphyrinogen decarboxylase (EC 4.1.1.37). Genes: hemE (CA984_28875, A0A243RDG7)
  uroporphyrinogen III + 4 H(+) = coproporphyrinogen III + 4 CO2 [RHEA:19865]

Pathway: protoporphyrin-IX biosynthesis (porphyrin-containing compound metabolism) in Streptosporangium minutum.
